Organism: Paenilisteria riparia FSL S10-1204. Proteins placed by automatic annotation (unreviewed entries).

Sub-pathway: NH(3) and pyruvate from L-alanine
Step 1 of 1: alanine dehydrogenase (EC 1.4.1.1). Genes: PRIP_10854 (W7CX03)
  L-alanine + NAD(+) + H2O = pyruvate + NH4(+) + NADH + H(+) [RHEA:18405]

Pathway: L-alanine degradation via dehydrogenase pathway (amino-acid degradation) in Paenilisteria riparia FSL S10-1204.
